Aromatic Compounds Degradation, B Ketoadipate pathway in Aeromonas eucrenophila CECT 4224
Subsystem of EMBL GEMs Aeromonas eucrenophila CECT 4224, a genome-scale metabolic model of Aeromonas eucrenophila CECT 4224. It holds 3 reactions and 2 genes.
The model file names no subsystems; reactions are grouped by the subsystem or pathway that their identifiers have in BiGG, VMH, KEGG or MetaCyc, so a group may be only a fragment of its pathway.

1. 3-oxoadipate enol-lactone hydrolase (OXOAEL), EC 3.1.1.24
   H2O + 5-Oxo-4,5-dihydrofuran-2-acetate -> H+ + 3-Oxoadipate  (cytosol)
   Genes: WP_042641753.1 or WP_042641873.1

2. Protocatechuate 3 4 dioxygenase (PCADYOX), EC 1.13.11.3
   O2 + 3,4-Dihydroxybenzoate -> 2 H+ + Cis,cis-Butadiene-1,2,4-tricarboxylate  (cytosol)

3. MUCCY kt (MUCCY_kt), EC 5.5.1.2
   H+ + Cis,cis-Butadiene-1,2,4-tricarboxylate -> 4-Carboxymuconolactone  (cytosol)